Pathway: Cytoskeleton in muscle cells - Drosophila serrata
KEGG pathway dsr04820
Organism: Drosophila serrata (Eukaryotes > Animals > Insects > Diptera)
Derived from the reference map by orthology, which does not show that the pathway is active here.
Class: Cellular Processes > Cell motility

[Genes]
- frm (110176177): collagen alpha-5(IV) chain isoform X1 [K19721]
- Tsp (110185566): uncharacterized protein LOC110185566 [K04659]
- 110185915: cartilage oligomeric matrix protein-like [K04659]
- Col4a1 (110182345): collagen alpha-1(IV) chain [K06237]
- vkg (110182349): collagen alpha-1(IV) chain [K06237]
- 110187521: LOW QUALITY PROTEIN: fibulin-1 [K17307]
- 110189124: LOW QUALITY PROTEIN: uncharacterized protein LOC110189124 [K17307]
- Ndg (110191623): nidogen-2 [K06826]
- 110176796: LOW QUALITY PROTEIN: syndecan-like [K16336]
- Sdc (110189504): syndecan isoform X1 [K16336]
- wb (110185984): LOW QUALITY PROTEIN: laminin subunit alpha-1 [K05637]
- mys (110182187): integrin beta-PS isoform X1 [K05719]
- rhea (110190357): talin-2 isoform X1 [K06271]
- Vinc (110180135): vinculin [K05700]
- Act79B (110179844): actin, larval muscle [K05692]
- 110180058: actin, cytoplasmic type 5-like [K05692]
- Act5C (110181494): LOW QUALITY PROTEIN: actin-5C [K05692]
- 110182100: actin-85C-like [K05692]
- Act57B (110182974): actin-57B [K05692]
- Act87E (110185112): actin-87E [K05692]
- 110187883: actin, cytoplasmic A3a-like [K05692]
- Act42A (110189526): actin-42A [K05692]
- Act88F (110191952): LOW QUALITY PROTEIN: actin, indirect flight muscle [K05692]
- Dg (110188927): LOW QUALITY PROTEIN: uncharacterized protein LOC110188927 [K06265]
- Scgalpha (110176897): epsilon-sarcoglycan isoform X1 [K27061]
- Scgbeta (110191297): uncharacterized protein LOC110191297 [K12566]
- Scgdelta (110182186): delta-sarcoglycan [K12563]
- Syn1 (110177518): beta-1-syntrophin isoform X1 [K24064]
- Atpalpha (110177248): sodium/potassium-transporting ATPase subunit alpha isoform X1 [K01539; EC 7.2.2.13]
- 110178401: sodium/potassium-transporting ATPase subunit alpha [K01539; EC 7.2.2.13]
- nrv2 (110185576): sodium/potassium-transporting ATPase subunit beta-2 isoform X1 [K01540]
- nrv1 (110185981): sodium/potassium-transporting ATPase subunit beta-1 [K01540]
- nrv3 (110186039): sodium/potassium-transporting ATPase subunit beta-2 isoform X1 [K01540]
- 110187892: sodium/potassium-transporting ATPase subunit beta-1 [K01540]
- alpha-Spec (110177573): spectrin alpha chain isoform X1 [K06114]
- beta-Spec (110182084): spectrin beta chain isoform X1 [K06115]
- kst (110187595): spectrin beta chain, non-erythrocytic 1 isoform X1 [K06115]
- Mlp60A (110191625): muscle LIM protein Mlp84B [K09377]
- Mlp84B (110191858): muscle LIM protein Mlp84B [K09377]
- Mhc (110184857): LOW QUALITY PROTEIN: myosin heavy chain, muscle [K17751]
- zip (110180250): myosin heavy chain, non-muscle isoform X1 [K10352]
- up (110184197): troponin T, skeletal muscle isoform X1 [K12046]
- Tm1 (110188191): tropomyosin-1, isoforms 33/34 isoform X1 [K10373]
- Tm2 (110188329): tropomyosin-2 [K10374]
- MnM (110182785): muscle M-line assembly protein unc-89 [K12567; EC 2.7.11.1]
- sls (110188799): LOW QUALITY PROTEIN: titin [K12567; EC 2.7.11.1]
- cpa (110179193): F-actin-capping protein subunit alpha [K10364]
- cpb (110183204): F-actin-capping protein subunit beta [K10365]
- Zasp52 (110178313): PDZ and LIM domain protein Zasp isoform X1 [K19867]
- tmod (110186620): tropomodulin isoform X1 [K10370]
- Frl (110189914): LOW QUALITY PROTEIN: formin-like protein CG32138 [K23957]
- form3 (110186953): LOW QUALITY PROTEIN: uncharacterized protein LOC110186953 [K23958]
- DAAM (110179469): disheveled-associated activator of morphogenesis 1 isoform X1 [K04512]
- capu (110187603): LOW QUALITY PROTEIN: protein cappuccino [K02184]
- Eno (110181150): LOW QUALITY PROTEIN: enolase [K01689; EC 4.2.1.11]
- Ank (110185477): ankyrin-3 [K09255]
- AMPdeam (110179467): AMP deaminase 2 isoform X1 [K01490; EC 3.5.4.6]
- Msp300 (110187380): LOW QUALITY PROTEIN: nesprin-1 [K19326]
- Tmem43 (110189063): LOW QUALITY PROTEIN: transmembrane protein 43 homolog [K27488]
- LBR (110177664): lamin-B receptor [K19532; EC 1.3.1.70]
- LamC (110177890): lamin-C isoform X1 [K07611]
- Lam (110187435): lamin Dm0 [K07611]
